Organism: Musa acuminata
Source: MapMan bin assignment (PLAZA 5.0)

Genes assigned to this bin (1):
- Ma07_g03700

MapMan bin: Nucleotide metabolism > purines > catabolism > allantoate amidohydrolase (AAH)
Identifier: 6.1.5.8
Parent bin: Nucleotide metabolism > purines > catabolism
